Lactucaxanthin biosynthesis

Organism: Medicago truncatula
Source: Plant Reactome R-MTR-1119492; GO: xanthophyll biosynthetic process (GO:0016123)

Inferred computationally, by protein orthology, from the curated rice pathway; names of forms and residue numbers follow that pathway's proteins.

Part of: Secondary metabolism

Steps in order:

Reaction 1: epsilon-ring hydroxylase
Inputs: epsilon-carotene + O2 + hydrogen donor
Outputs: epsilon,epsilon-carotene-3-diol + H2O + hydrogen acceptor
Location: cytosol
Catalyst: LOC11429551
Next: step 2

Reaction 2: epsilon-ring hydroxylase
Inputs: epsilon,epsilon-carotene-3-diol + O2 + hydrogen donor
Outputs: lactucaxanthin + H2O + hydrogen acceptor
Location: cytosol
Catalyst: LOC11429551

Members (1): LOC11429551